# Morganella morganii 2022JQ-00674

Carbohydrate-active enzymes of this genome, by CAZy family (locus or protein name [GenBank protein]).
Taxonomy ID: 582
Lineage: cellular organisms; Bacteria; Pseudomonadati; Pseudomonadota; Gammaproteobacteria; Enterobacterales; Morganellaceae; Morganella
Glycoside Hydrolases (GH) in 22 proteins; GlycosylTransferases (GT) in 32 proteins; Carbohydrate Esterases (CE) in 3 proteins; Auxiliary Activitys (AA) in 1 proteins; Carbohydrate-Binding Modules (CBM) in 3 proteins

GH2
  PSP90_06035 (EbgA) [WOZ89461.1]
GH3
  PSP90_18195 [WOZ88048.1]
  PSP90_07415 (NagZ) [WOZ89714.1]
GH23
  PSP90_19980 [WOZ90373.1]
  PSP90_17940 (SltY) [WOZ88001.1]
  PSP90_15855 (MltC) [WOZ87611.1]
  PSP90_08915 [WOZ89992.1]
  PSP90_13155 (MltF) [WOZ87118.1]
GH23+CBM50+CBM50
  PSP90_16225 (MltD) [WOZ87678.1]
GH24
  PSP90_09205 [WOZ90048.1]
  PSP90_08110 [WOZ89835.1]
  PSP90_07010 [WOZ89636.1]
  PSP90_04870 [WOZ89243.1]
  PSP90_06505 [WOZ89539.1]
  PSP90_12250 [WOZ86951.1]
GH32
  PSP90_03225 (fragment) [WOZ88932.1]
GH73
  PSP90_12620 (FlgJ) [WOZ87018.1]
GH102
  PSP90_17500 (MltA) [WOZ87919.1]
GH103
  PSP90_10950 [WOZ86706.1]
GH109
  PSP90_07750 (fragment) [WOZ89776.1]
GHnc
  PSP90_02640 [WOZ88828.1]
  PSP90_07380 (MltG) [WOZ89707.1]
GT2
  PSP90_19470 [WOZ88273.1]
  PSP90_08980 (ArnC) [WOZ90004.1]
  PSP90_19490 [WOZ88277.1]
  PSP90_12435 [WOZ86982.1]
  PSP90_08770 [WOZ89963.1]
GT4
  PSP90_19455 [WOZ88270.1]
  PSP90_19360 [WOZ88252.1]
  PSP90_12190 [WOZ86940.1]
  PSP90_19450 [WOZ88269.1]
  PSP90_19365 [WOZ88253.1]
  PSP90_12105 [WOZ86924.1]
GT9
  PSP90_19460 (RfaQ) [WOZ88271.1]
  PSP90_19435 (RfaF) [WOZ88266.1]
  PSP90_19440 (RfaC) [WOZ88267.1]
  PSP90_12065 [WOZ86917.1]
GT19
  PSP90_17335 (LpxB) [WOZ87887.1]
GT25
  PSP90_03800 (fragment) [WOZ90257.1]
GT26
  PSP90_01405 (WecG) [WOZ88597.1]
GT28
  PSP90_05595 (MurG) [WOZ89380.1]
GT30
  PSP90_19465 (WaaA) [WOZ88272.1]
GT51
  PSP90_13015 (PbpC) [WOZ87090.1]
  PSP90_03895 (PbpC) [WOZ89058.1]
  PSP90_16380 (MrcB) [WOZ87708.1]
  PSP90_03750 (MtgA) [WOZ89032.1]
  PSP90_00465 (MrcA) [WOZ88429.1]
GT56
  PSP90_01395 [WOZ88595.1]
GT83
  PSP90_09010 (ArnT) [WOZ90009.1]
  PSP90_08995 (ArnT) [WOZ90007.1]
GT101
  PSP90_19600 (fragment) [WOZ88298.1]
GT119
  PSP90_05590 (FtsW) [WOZ89379.1]
  PSP90_15310 (MrdB) [WOZ87515.1]
GT120
  PSP90_01400 (WzyE) [WOZ88596.1]
CE9
  PSP90_15145 (NagA) [WOZ87489.1]
  PSP90_05160 (NagA) [WOZ89296.1]
CE11
  PSP90_05625 (LpxC) [WOZ89386.1]
AA10
  PSP90_00170 [WOZ88378.1]
CBM50
  PSP90_17175 (NlpD) [WOZ87862.1]
  PSP90_11115 (MepM) [WOZ90312.1]